A KEGG organism pathway
Organism: Sinorhizobium meliloti GR4 (Prokaryotes > Bacteria > Alphaproteobacteria > Sinorhizobium)
The steps and any description are KEGG's general ones. This genome's genes are matched to them by orthology.

Reactions:
2-Oxo-2,3-dihydrofuran-5-acetate => 3-Oxoadipate. 2-Oxo-2,3-dihydrofuran-5-acetate + H2O <=> 3-Oxoadipate (R02991, EC 3.1.1.24). Catalysed by 3-oxoadipate enol-lactonase: C770_GR4pD0133.
Cyclohexane-1-carboxylate => trans-4-Hydroxycyclohexanecarboxylate. Cyclohexane-1-carboxylate + 2 Reduced ferredoxin + Oxygen + 2 H+ <=> trans-4-Hydroxycyclohexanecarboxylate + 2 Oxidized ferredoxin + H2O (R13327, EC 1.14.15.40). Catalysed by 3-phenylpropionate/trans-cinnamate dioxygenase ferredoxin reductase component: C770_GR4Chr0788, C770_GR4Chr2625, C770_GR4Chr2629, C770_GR4pD1028; ferredoxin, 2Fe-2S: C770_GR4Chr1864.
Catechol => 2-Hydroxymuconate semialdehyde. Catechol + Oxygen <=> 2-Hydroxymuconate semialdehyde (R00816, EC 1.13.11.2). Catalysed by catechol 2,3-dioxygenase: C770_GR4Chr0989.
2-Hydroxymuconate <=> gamma-Oxalocrotonate (R03966, EC 5.3.2.6). Catalysed by 4-oxalocrotonate tautomerase: C770_GR4Chr2024, C770_GR4pC0167, C770_GR4pC0758, C770_GR4pD1387.
3-Oxoadipyl-CoA => Succinyl-CoA + Acetyl-CoA. Succinyl-CoA + Acetyl-CoA <=> CoA + 3-Oxoadipyl-CoA (R00829, EC 2.3.1.174). Catalysed by 3-oxoadipyl-CoA thiolase: C770_GR4pD0123.
3,4-Dihydroxybenzoate => 3-Carboxy-cis,cis-muconate. 3,4-Dihydroxybenzoate + Oxygen <=> 3-Carboxy-cis,cis-muconate (R01631, EC 1.13.11.3). Catalysed by protocatechuate 3,4-dioxygenase, alpha subunit: C770_GR4pD0136; protocatechuate 3,4-dioxygenase, beta subunit: C770_GR4pD0135.
3-Carboxy-cis,cis-muconate => 2-Carboxy-2,5-dihydro-5-oxofuran-2-acetate. 2-Carboxy-2,5-dihydro-5-oxofuran-2-acetate <=> 3-Carboxy-cis,cis-muconate (R03307, EC 5.5.1.2). Catalysed by 3-carboxy-cis,cis-muconate cycloisomerase: C770_GR4pD0137.
2-Carboxy-2,5-dihydro-5-oxofuran-2-acetate <=> 2-Oxo-2,3-dihydrofuran-5-acetate. 2-Carboxy-2,5-dihydro-5-oxofuran-2-acetate <=> 2-Oxo-2,3-dihydrofuran-5-acetate + CO2 (R03470, EC 4.1.1.44). Catalysed by 4-carboxymuconolactone decarboxylase: C770_GR4pA079, C770_GR4pD0134.
Parapyruvate => Pyruvate. Parapyruvate <=> 2 Pyruvate (R00008, EC 4.1.3.17). Catalysed by 4-hydroxy-4-methyl-2-oxoglutarate aldolase: C770_GR4Chr1816, C770_GR4pA045.
4-Hydroxybenzoate <=> 3,4-Dihydroxybenzoate. 4-Hydroxybenzoate + Oxygen + NADPH + H+ <=> 3,4-Dihydroxybenzoate + NADP+ + H2O (R01298, EC 1.14.13.2). Catalysed by p-hydroxybenzoate 3-monooxygenase: C770_GR4pD0129.
3-Hydroxypimeloyl-CoA => 3-Oxopimeloyl-CoA. 3-Hydroxypimeloyl-CoA + NAD+ <=> 3-Oxopimeloyl-CoA + NADH + H+ (R05305, EC 1.1.1.35). Catalysed by 3-hydroxyacyl-CoA dehydrogenase / enoyl-CoA hydratase / 3-hydroxybutyryl-CoA epimerase: C770_GR4Chr0529; 3-hydroxyacyl-CoA dehydrogenase: C770_GR4pD0071.
Glutaryl-CoA => Crotonoyl-CoA. Glutaryl-CoA + Electron-transferring flavoprotein <=> Crotonoyl-CoA + Reduced electron-transferring flavoprotein + CO2 (R02488, EC 1.3.8.6). Catalysed by glutaryl-CoA dehydrogenase: C770_GR4pD0730.
Crotonoyl-CoA => (S)-3-Hydroxybutanoyl-CoA. (S)-3-Hydroxybutanoyl-CoA <=> Crotonoyl-CoA + H2O (R03026, EC 4.2.1.17). Catalysed by enoyl-CoA hydratase: C770_GR4Chr0375; 3-hydroxyacyl-CoA dehydrogenase / enoyl-CoA hydratase / 3-hydroxybutyryl-CoA epimerase: C770_GR4Chr0529.
(S)-3-Hydroxybutanoyl-CoA => Acetoacetyl-CoA. (S)-3-Hydroxybutanoyl-CoA + NADP+ <=> Acetoacetyl-CoA + NADPH + H+ (R01976, EC 1.1.1.157). Catalysed by 3-hydroxybutyryl-CoA dehydrogenase: C770_GR4Chr2757.
Acetoacetyl-CoA => Acetyl-CoA. 2 Acetyl-CoA <=> CoA + Acetoacetyl-CoA (R00238, EC 2.3.1.9). Catalysed by acetyl-CoA C-acetyltransferase: C770_GR4Chr0530, C770_GR4Chr0885, C770_GR4Chr1732, C770_GR4Chr3357, C770_GR4pC0585.
(1E)-4-Oxobut-1-ene-1,2,4-tricarboxylate => 4-Carboxy-4-hydroxy-2-oxoadipate. 4-Carboxy-4-hydroxy-2-oxoadipate <=> (1E)-4-Oxobut-1-ene-1,2,4-tricarboxylate + H2O (R04478, EC 4.2.1.83). Catalysed by 4-oxalomesaconate hydratase: C770_GR4Chr1815.
4-Carboxy-4-hydroxy-2-oxoadipate <=> Oxaloacetate + Pyruvate (R00350, EC 4.1.3.17). Catalysed by 4-hydroxy-4-methyl-2-oxoglutarate aldolase: C770_GR4Chr1816, C770_GR4pA045.
(1E)-4-Oxobut-1-ene-1,2,4-tricarboxylate <=> (1E,3E)-4-Hydroxybuta-1,3-diene-1,2,4-tricarboxylate (R07839, EC 5.3.2.8). Catalysed by 4-oxalomesaconate tautomerase: C770_GR4Chr1821.
3-Sulfocatechol => 2-Hydroxymuconate. 3-Sulfocatechol + Oxygen + H2O <=> 2-Hydroxymuconate + Sulfite (R07795, EC 1.13.11.2). Catalysed by catechol 2,3-dioxygenase: C770_GR4Chr0989.

The pathway described above: Benzoate degradation - Sinorhizobium meliloti GR4
KEGG pathway smeg00362
Class: Metabolism > Xenobiotics biodegradation and metabolism
